Ubiquinone biosynthesis in Wansuia hejianensis NSJ-29

Genome GCF_014337215.1 (Clostridia); 3 of 9 orthologous groups present.

- UbiD, 3-polyprenyl-4-hydroxybenzoate decarboxylase catalytic subunit (COG0043; EC 4.1.1.98): H9Q79_RS14525 (WP_249328604.1, 489 aa), H9Q79_RS14535 (WP_249328605.1, 485 aa)
  a 4-hydroxy-3-(all-trans-polyprenyl)benzoate + H(+) = a 2-(all-trans-polyprenyl)phenol + CO2
- UbiX, 3-polyprenyl-4-hydroxybenzoate decarboxylase partner subunit (COG0163; EC 2.5.1.129): H9Q79_RS14505 (WP_249328603.1, 189 aa)
  dimethylallyl phosphate + FMNH2 = prenylated FMNH2 + phosphate
- UbiG, 2-polyprenyl-6-hydroxyphenol methylase (COG2227; EC 2.1.1.222): H9Q79_RS12300 (WP_118648110.1, 196 aa), H9Q79_RS15350 (WP_118647130.1, 257 aa)
  a 3-(all-trans-polyprenyl)benzene-1,2-diol + S-adenosyl-L-methionine = a 2-methoxy-6-(all-trans-polyprenyl)phenol + S-adenosyl-L-homocysteine + H(+)
Not found in this genome: UbiC (COG3161), UbiA (COG0382), UbiH (COG0654), AarF (COG0661), COQ7 (COG2941), COQ4 (COG5031)
